A KEGG organism pathway
Organism: Proteus appendicitidis (Prokaryotes > Bacteria > Enterobacteria > Proteus)
The steps and any description are KEGG's general ones. This genome's genes are matched to them by orthology.
Only part of this genome's gene assignments is listed here.

Reactions:
- D-Fructose => D-Fructose 6-phosphate. ATP + D-Fructose <=> ADP + D-Fructose 6-phosphate (R00760, EC 2.7.1.4). Catalysed by fructokinase: QQS39_14680.
- D-Fructose 6-phosphate => D-Fructose 1,6-bisphosphate. ATP + D-Fructose 6-phosphate <=> ADP + D-Fructose 1,6-bisphosphate (R00756, EC 2.7.1.11). Catalysed by 6-phosphofructokinase 1: pfkA (QQS39_00520).
- D-Fructose 1,6-bisphosphate => D-Fructose 6-phosphate. D-Fructose 1,6-bisphosphate + H2O <=> D-Fructose 6-phosphate + Orthophosphate (R00762, EC 3.1.3.11). Catalysed by fructose-1,6-bisphosphatase II: glpX (QQS39_10875); fructose-1,6-bisphosphatase I: fbp (QQS39_01575).
- D-Fructose 1,6-bisphosphate <=> D-Glyceraldehyde 3-phosphate. D-Fructose 1,6-bisphosphate <=> Glycerone phosphate + D-Glyceraldehyde 3-phosphate (R01068, EC 4.1.2.13). Catalysed by fructose-bisphosphate aldolase, class II: fbaA (QQS39_04355); fructose-bisphosphate aldolase, class I: fbaB (QQS39_11235).
- D-Glyceraldehyde 3-phosphate <=> Glycerone phosphate (R01015, EC 5.3.1.1). Catalysed by triosephosphate isomerase (TIM): tpiA (QQS39_00530).
- D-Fructose 1-phosphate <=> Glycerone phosphate + D-Glyceraldehyde (R02568, EC 4.1.2.13). Catalysed by fructose-bisphosphate aldolase, class II: fbaA; fructose-bisphosphate aldolase, class I: fbaB.
- D-Fructose 1-phosphate => D-Fructose 1,6-bisphosphate. ATP + D-Fructose 1-phosphate <=> ADP + D-Fructose 1,6-bisphosphate (R13203, EC 2.7.1.56). Catalysed by 1-phosphofructokinase: fruK (QQS39_06795), fruK (QQS39_14510).
- alpha-D-Glucose <=> D-Fructose (R00878, EC 5.3.1.5). Catalysed by xylose isomerase: xylA (QQS39_08960).
- D-Mannitol 1-phosphate <=> Mannitol. D-Mannitol 1-phosphate + H2O <=> Mannitol + Orthophosphate (R02167, EC 3.1.3.22). Catalysed by mannitol-1-/sugar-/sorbitol-6-/2-deoxyglucose-6-phosphatase: hxpB (QQS39_07655).

This pathway is Fructose and mannose metabolism - Proteus appendicitidis.
KEGG pathway papp00051
Class: Metabolism > Carbohydrate metabolism
